Cyanoamino acid metabolism - Enterococcus devriesei
KEGG pathway ede00460
Organism: Enterococcus devriesei (Prokaryotes > Bacteria > Bacilli > Enterococcus)
Projected from a reference pathway through KEGG orthologs, so not all of it need apply to this organism.
Only part of this genome's gene assignments is listed here.
Class: Metabolism > Metabolism of other amino acids

Reactions:
* L-Asparagine => L-Aspartate. L-Asparagine + H2O <=> L-Aspartate + Ammonia (R00485, EC 3.5.1.1). Catalysed by L-asparaginase: AAEO79_02680.
* Dhurrin => (S)-4-Hydroxymandelonitrile. Dhurrin + H2O <=> (S)-4-Hydroxymandelonitrile + beta-D-Glucose (R10035, EC 3.2.1.21). Catalysed by beta-glucosidase: bglX (AAEO79_01720); beta-glucosidase: AAEO79_01795.
* Glycine <=> L-Serine. 5,10-Methylenetetrahydrofolate + Glycine + H2O <=> Tetrahydrofolate + L-Serine (R00945, EC 2.1.2.1). Catalysed by glycine hydroxymethyltransferase: glyA (AAEO79_09655).
* Prunasin => Mandelonitrile. Prunasin + H2O <=> Mandelonitrile + D-Glucose (R02558, EC 3.2.1.21). Catalysed by beta-glucosidase: bglX; beta-glucosidase: AAEO79_01795.
* Amygdalin => Prunasin. Prunasin + D-Glucose <=> Amygdalin + H2O (R02985, EC 3.2.1.21). Catalysed by beta-glucosidase: bglX; beta-glucosidase: AAEO79_01795.
* Lotaustralin => (2R)-2-Hydroxy-2-methylbutanenitrile. Lotaustralin + H2O <=> (2R)-2-Hydroxy-2-methylbutanenitrile + beta-D-Glucose (R10039, EC 3.2.1.21). Catalysed by beta-glucosidase: bglX; beta-glucosidase: AAEO79_01795.
* Linamarin => Acetone cyanohydrin. Linamarin + H2O <=> Acetone cyanohydrin + beta-D-Glucose (R10040, EC 3.2.1.21). Catalysed by beta-glucosidase: bglX; beta-glucosidase: AAEO79_01795.
